A KEGG organism pathway
Organism: Struthio camelus australis (South African ostrich) (Eukaryotes > Animals > Birds > Palaeognathae)
Projected from a reference pathway through KEGG orthologs, so not all of it need apply to this organism.

[Reaction sequence 1]
Step 1: sn-Glycerol 3-phosphate => 1-Acyl-sn-glycerol 3-phosphate. sn-Glycerol 3-phosphate + Acyl-CoA <=> 1-Acyl-sn-glycerol 3-phosphate + CoA (R00851, EC 2.3.1.15). Catalysed by glycerol-3-phosphate O-acyltransferase 1/2: GPAT2 (104148912), GPAM (104140103); glycerol-3-phosphate O-acyltransferase 3/4: 104145174, 104145175, AGPAT6 (104148762).
Step 2: 1-Acyl-sn-glycerol 3-phosphate => Phosphatidate. Phosphatidate + CoA <=> 1-Acyl-sn-glycerol 3-phosphate + Acyl-CoA (R02241, EC 2.3.1.51). Catalysed by lysophosphatidate acyltransferase: 104144837, 104146233, AGPAT2 (104138286); lysocardiolipin and lysophospholipid acyltransferase: LCLAT1 (104137935); lysophospholipid acyltransferase 1/2: MBOAT1 (104153095), MBOAT2 (104147601); lysophosphatidic acid acyltransferase / lysophosphatidylinositol acyltransferase: AGPAT4 (104152833), AGPAT3 (104147120); lysophosphatidiate acyltransferase: AGPAT5 (104145500).
Step 3: Phosphatidate => 1,2-Diacyl-sn-glycerol. Phosphatidate + H2O <=> 1,2-Diacyl-sn-glycerol + Orthophosphate (R02239, EC 3.1.3.4). Catalysed by phospholipid phosphatase: PPAP2A (104146853), PPAP2B (104149606); phosphatidate phosphatase LPIN: LPIN3 (104141706), LPIN1 (104141839), LPIN2 (104139095); diacylglycerol diphosphate phosphatase / phosphatidate phosphatase: PPAPDC1B (104148739), PPAPDC1A (104153446).
Step 4: 1,2-Diacyl-sn-glycerol => Triacylglycerol. Triacylglycerol + CoA <=> 1,2-Diacyl-sn-glycerol + Acyl-CoA (R02251, EC 2.3.1.20). Catalysed by diacylglycerol O-acyltransferase 1: DGAT1 (104138457); diacylglycerol O-acyltransferase 2: 104152363, DGAT2 (104152792).

[Reaction sequence 2]
Step 1: Triacylglycerol => 1,2-Diacyl-sn-glycerol. Triacylglycerol + H2O <=> 1,2-Diacyl-sn-glycerol + Fatty acid (R02250, EC 3.1.1.3). Catalysed by bile salt-stimulated lipase: CEL (104138249); pancreatic triacylglycerol lipase: 104140088; pancreatic lipase-related protein 3: 104140118, 104140119; patatin-like phospholipase domain-containing protein 2: 104146640, PNPLA2 (104143770); hepatic triacylglycerol lipase: LIPC (104148308); endothelial lipase: LIPG (104138491).
Step 2: 1,2-Diacyl-sn-glycerol => 1-Acylglycerol. 1,2-Diacyl-sn-glycerol + H2O <=> 1-Acylglycerol + Fatty acid (R02687, EC 3.1.1.3). Catalysed by bile salt-stimulated lipase: CEL; pancreatic triacylglycerol lipase: 104140088; pancreatic lipase-related protein 3: 104140118, 104140119; patatin-like phospholipase domain-containing protein 2: 104146640, PNPLA2; hepatic triacylglycerol lipase: LIPC; endothelial lipase: LIPG.
Step 3: 1-Acylglycerol => Glycerol. 1-Acylglycerol + H2O <=> Glycerol + Fatty acid (R01351, EC 3.1.1.23). Catalysed by acylglycerol lipase: MGLL (104140513).

[Further reactions]
* Glycerol => sn-Glycerol 3-phosphate. ATP + Glycerol <=> ADP + sn-Glycerol 3-phosphate (R00847, EC 2.7.1.30). Catalysed by glycerol kinase: GK (104149974).
* 1-Acylglycerol => 1-Acyl-sn-glycerol 3-phosphate. ATP + 1-Acylglycerol <=> ADP + 1-Acyl-sn-glycerol 3-phosphate (R02757, EC 2.7.1.94). Catalysed by acylglycerol kinase: AGK (104147317).
* 1-Acylglycerol => 1,2-Diacyl-sn-glycerol. Acyl-CoA + 1-Acylglycerol <=> CoA + 1,2-Diacyl-sn-glycerol (R03755, EC 2.3.1.22). Catalysed by 2-acylglycerol O-acyltransferase 2: MOGAT2 (104152803); 2-acylglycerol O-acyltransferase 1: MOGAT1 (104144613).
* 1,2-Diacyl-sn-glycerol => Phosphatidate. ATP + 1,2-Diacyl-sn-glycerol <=> ADP + Phosphatidate (R02240, EC 2.7.1.107). Catalysed by diacylglycerol kinase (ATP): DGKH (104142485), DGKQ (104145881), DGKZ (104150369), DGKE (104146815), DGKB (104147895), DGKI (104147315), 104149489, 104137811, DGKD (104140760).
* Digalactosyl-diacylglycerol => 1,2-Diacyl-3-beta-D-galactosyl-sn-glycerol. Digalactosyl-diacylglycerol + H2O <=> 1,2-Diacyl-3-beta-D-galactosyl-sn-glycerol + D-Galactose (R04470, EC 3.2.1.22). Catalysed by alpha-galactosidase: GLA (104152352).
* Triacylglycerol => Fatty acid + 1,2-Diacyl-sn-glycerol. Glycerol + Fatty acid <=> Triacylglycerol (R01350, EC 3.1.1.34). Catalysed by lipoprotein lipase: LPL (104152300).
* 1-Acylglycerol => 1,2-Diacyl-sn-glycerol. 2,3-Dehydroacyl-CoA + 1-Acylglycerol <=> CoA + 1,2-Diacyl-sn-glycerol (R03756, EC 2.3.1.22). Catalysed by 2-acylglycerol O-acyltransferase 2: MOGAT2; 2-acylglycerol O-acyltransferase 1: MOGAT1.
* Glycerone => Glycerone phosphate. ATP + Glycerone <=> ADP + Glycerone phosphate (R01011, EC 2.7.1.29). Catalysed by triose/dihydroxyacetone kinase / FAD-AMP lyase (cyclizing): DAK (104141555).
* Glycerol <=> D-Glyceraldehyde. Glycerol + NAD+ <=> D-Glyceraldehyde + NADH + H+ (R01036, EC 1.1.1.21). Catalysed by aldehyde reductase: 104147261, 104147371, 104147373, 104147374.
* D-Glyceraldehyde <=> D-Glycerate. D-Glyceraldehyde + NAD+ + H2O <=> D-Glycerate + NADH + H+ (R01752, EC 1.2.1.3). Catalysed by aldehyde dehydrogenase (NAD+): ALDH2 (104145658), 104142835; aldehyde dehydrogenase family 9 member A1: ALDH9A1 (104142675); aldehyde dehydrogenase family 7 member A1: ALDH7A1 (104150298).
* D-Glycerate => 2-Phospho-D-glycerate. D-Glycerate + ATP <=> 2-Phospho-D-glycerate + ADP (R08572, EC 2.7.1.165). Catalysed by glycerate 2-kinase: GLYCTK (104139419).
* Glycerol <=> D-Glyceraldehyde. Glycerol + NADP+ <=> D-Glyceraldehyde + NADPH + H+ (R01041, EC 1.1.1.2, 1.1.1.21). Catalysed by alcohol dehydrogenase (NADP+): AKR1A1 (104147986); aldehyde reductase: 104147261, 104147371, 104147373, 104147374.

[Compounds on the reference map, across all species]
UDP-glucose; Acyl-CoA; sn-Glycerol 3-phosphate; D-Glucose 1-phosphate; Glycerone phosphate; Glycerol; Fatty acid; Acyl-[acyl-carrier protein]; Glycerone; 3-Phospho-D-glycerate; D-Glycerate; Phosphatidate; Triacylglycerol; D-Glyceraldehyde; 2-Phospho-D-glycerate; 1,2-Diacyl-sn-glycerol; 1-Acyl-sn-glycerol 3-phosphate; 3-Hydroxypropanal; 1-Acylglycerol; Acyl phosphate; Propane-1,3-diol; 1,2-Diacyl-3-beta-D-galactosyl-sn-glycerol; 3-D-Glucosyl-1,2-diacylglycerol; 2-Acyl-3-O-(beta-D-galactosyl)-sn-glycerol; 1,2-Diacyl-3-[3-(alpha-D-N-acetylneuraminyl)-beta-D-galactosyl]-sn-glycerol; 3-beta-D-Galactosyl-sn-glycerol; Digalactosyl-diacylglycerol; Acyl1-monogalactosyl-diacylglycerol; Diglucosyldiacylglycerol; Glycerophosphoglycoglycerolipid; Lipoteichoic acid; 1,2-Diacyl-3-alpha-D-glucosyl-sn-glycerol; alpha-Kojibiosyldiacylglycerol; UDP-6-sulfoquinovose; Sulfoquinovosyldiacylglycerol; Glycerophosphoglycoglycerolipid; Lipoteichoic acid; 1,2-Diacyl-3-O-[beta-D-galactosyl-(1->6)-beta-D-galactosyl]-sn-glycerol

This pathway is Glycerolipid metabolism - Struthio camelus australis (South African ostrich).
KEGG pathway scam00561
Class: Metabolism > Lipid metabolism

[Modules complete in this genome]
* Acylglycerol degradation (M00098)
* Triacylglycerol biosynthesis (M00089)

[Related pathways]
* Glycolysis / Gluconeogenesis; Fatty acid degradation; Glycerophospholipid metabolism
